TCA cycle in Corynebacterium frankenforstense DSM 45800 ST18
Subsystem of EMBL GEMs Corynebacterium frankenforstense DSM 45800 ST18, a genome-scale metabolic model of Corynebacterium frankenforstense DSM 45800 ST18. It holds 3 reactions and 3 genes.
The model file names no subsystems; reactions are grouped by the subsystem or pathway that their identifiers have in BiGG, VMH, KEGG or MetaCyc, so a group may be only a fragment of its pathway.

1. Pyruvate carboxylase, EC 6.4.1.1
   ATP + Bicarbonate + Pyruvate -> ADP + H+ + Oxaloacetate + Phosphate  (cytosol)
   Genes: WP_075663356.1 or WP_075663697.1

2. Pyruvate dehydrogenase (dihydrolipoamide dehydrogenase) reversible, EC 1.8.1.4
   NAD+ + Dihydrolipoamide -> H+ + NADH + Lipoamide  (cytosol)
   Genes: WP_075663127.1

3. Oxoglutarate dehydrogenase (lipoamide), EC 1.2.4.2
   2-Oxoglutarate + H+ + Lipoamide <-> CO2 + S Succinyldihydrolipoamide  (cytosol)

Genes: WP_075663356.1, WP_075663697.1, WP_075663127.1